16bestgem Ectocarpus crouaniorum 2c MALE: L-asparagine degradation III (mammalian)
Organism: Ectocarpus crouaniorum
3 reactions and 11 genes.

- N4-(β-N-acetyl-D-glucosaminyl)-L-asparagine + H2O -> H+ + N-acetyl-β-glucosaminylamine + L-aspartate in the cytosol. N4-(beta-N-Acetyl-D-glucosaminyl)-L-asparagine amidohydrolase, encoded by (E_crouaniorum_2c_M_contig2_5410_1) or (E_crouaniorum_2c_M_contig50_14444_1).
- L-aspartate + 2-oxoglutarate <-> oxaloacetate + L-glutamate in the cytosol. L-Aspartate:2-oxoglutarate aminotransferase, encoded by (E_crouaniorum_2c_M_contig32_9905_1) or (E_crouaniorum_2c_M_contig17_3731_1) or (E_crouaniorum_2c_M_contig54_14798_1) or (E_crouaniorum_2c_M_contig34_10365_1) or (E_crouaniorum_2c_M_contig2_5326_1) or (E_crouaniorum_2c_M_contig9_17579_1).
- L-asparagine + H2O -> L-aspartate + ammonium in the cytosol. L-Asparagine amidohydrolase, encoded by (E_crouaniorum_2c_M_contig4_12178_1 and E_crouaniorum_2c_M_contig4_12175_1) or (E_crouaniorum_2c_M_contig5_13947_1) or (E_crouaniorum_2c_M_contig2_5410_1).

Genes: E_crouaniorum_2c_M_contig2_5410_1, E_crouaniorum_2c_M_contig50_14444_1, E_crouaniorum_2c_M_contig32_9905_1, E_crouaniorum_2c_M_contig17_3731_1, E_crouaniorum_2c_M_contig54_14798_1, E_crouaniorum_2c_M_contig34_10365_1, E_crouaniorum_2c_M_contig2_5326_1, E_crouaniorum_2c_M_contig9_17579_1, E_crouaniorum_2c_M_contig4_12178_1, E_crouaniorum_2c_M_contig4_12175_1, E_crouaniorum_2c_M_contig5_13947_1